EMBL GEMs Azonexus hydrophilus DSM 23864: Lipids
Organism: Azonexus hydrophilus DSM 23864
5 reactions and 1 gene.
The model file names no subsystems; reactions are grouped by the subsystem or pathway that their identifiers have in BiGG, VMH, KEGG or MetaCyc, so a group may be only a fragment of its pathway.

1. Acetyl CoA C acyltransferase  decanoyl CoA, EC 2.3.1.16
   Acetyl-CoA + Decanoyl CoA <-> 3-Oxododecanoyl-CoA + Coenzyme A  (cytosol)
   Genes: WP_028995824.1

2. Acetyl CoA C acyltransferase  dodecanoyl CoA
   Acetyl-CoA + Dodecanoyl CoA n C120CoA <-> 3-Oxotetradecanoyl-CoA + Coenzyme A  (cytosol)
   Genes: WP_028995824.1

3. Acyl CoA dehydrogenase  2 methylbutnoyl CoA, EC 1.3.99.2
   O2 + 2 2-Methylbutanoyl-CoA -> 2 H2O + 2 Trans-2-Methylbut-2-enoyl-CoA  (cytosol)

4. Acyl CoA dehydrogenase  decanoyl CoA, EC 1.1.1, 1.3.99.3
   Nicotinamide adenine dinucleotide + Decanoyl CoA <-> Trans-Dec-2-enoyl-CoA + H+ + Nicotinamide adenine dinucleotide - reduced  (cytosol)

5. Acyl CoA dehydrogenase  dodecanoyl CoA
   Nicotinamide adenine dinucleotide + Dodecanoyl CoA n C120CoA <-> H+ + Nicotinamide adenine dinucleotide - reduced + Trans Dodec 2 enoyl CoA  (cytosol)